EMBL GEMs Pseudonocardia thermophila DSM 43832: Exchange and demand reactions
Organism: Pseudonocardia thermophila DSM 43832
139 reactions.

Boundary reactions, extracellular space, both ways: D-Glucose; H2O; H+; L-Leucine; 3 Hydroxyphenylacetic acid; 3-Methylbutanoic acid; 3-Oxoadipate; L-alanine-D-glutamate-meso-2,6-diaminoheptanedioate; 4-Hydroxybenzaldehyde; Chloride; 5-Methylthio-D-ribose; L-Arabinose; Acetaldehyde; Choline; N-Acetylneuraminate; Phosphate; Acetyl-cystine-bimane; Adenosine; Inosine; Ammonium; Acetamide; 2-Oxoglutarate; L-Malate; L-Asparagine; L-Glutamine; L-Threonine; L-Arginine; Cys-Gly; Maltose; N-Acetyl-D-glucosamine(anhydrous)N-Acetylmuramic acid; D Arabinose; Fe3+; L-Lysine; Ornithine; L-Aspartate; Arsenite; Arsenate; Potassium; L-Proline; Cellobiose; Bimane; Butanesulfonate; Butanesulfonate; Benzoate; Calcium; Citrate; Magnesium; Mn2+; Co2+; Zinc; Succinate; CO2; Carbon monoxide; L-Carnitine; Cytosine; Cu2+; O2; L-Glutamate; Deoxyadenosine; Decanoate (n-C10:0); Dihydroxyacetone; D-Serine; D-Galacturonate; Ethanolamine; Ethanesulfonate; Ethanesulfonate; Fe2+; Enterochelin; Fe-enterobactin; Folate; Fumarate; D-Galactose; D-Galactarate; Reduced glutathione; D-Gluconate; D Gluconate; D-Glucarate; D-Glucuronate; Glycerol 3-phosphate; Glycine betaine; Guanosine; Hydrogen sulfide; 3-hydroxycinnamic acid; Protoheme; Hexanesulfonate; L-Histidine; 4-Hydroxyphenylacetate; 3-(3-hydroxy-phenyl)propionate; Taurine; L-Isoleucine; Myo-Inositol; Isethionic acid; Isethionate; Lactose; L-Lactate; Maltoheptaose; Molybdate; Methanesulfonate; M-Xylene; Nitrite; Nitrate; Nitric oxide; Undecaprenyl diphosphate galactose-rhamnose-mannose-abequose-acetyl; Octanoate (n-C8:0); Phenylacetic acid; Phthiocerol dimycocerosate A (Mtb); (R)-Pantothenate; Propionate (n-C3:0); Phenylpropanoate; L-Prolinylglycine; Putrescine; P-methyltoluene; Pyridoxamine; Pyridoxine; Sulfate; Urate; L-Valine; Spermidine; Urea; D-Ribose; Salmochelin-S4-Fe-III; Salmochelin-S4; D-Sorbitol; Shikimate; Sulfoacetate; Sulfoacetate; D-tartrate; L-tartrate; Trimethylamine; Trimethylamine N-oxide; Trehalose; Thiosulfate; Vanillate; Xanthine; Xanthosine; D-Xylose.
Boundary reactions, cytosol, leaves the system: 4-Hydroxy-benzyl alcohol; Bis-molybdopterin guanine dinucleotide; Siroheme.